Acetyl-CoA biosynthesis in Corynebacterium gerontici

Class: Metabolic intermediate biosynthesis. Proteins placed by automatic annotation (unreviewed entries).

Sub-pathway: acetyl-CoA from acetate
Step 1 of 2: acetate kinase (EC 2.7.2.1). Genes: ackA (CGERO_01450, A0A3G6J3D1)
  acetate + ATP = acetyl phosphate + ADP [RHEA:11352]
